calcium transport I

Organism: Homo sapiens
Source: HumanCyc 17.1
This pathway was predicted computationally in this organism.

Reactions in order:
1. Ca2+ [cytosol] + H2O [cytosol] + ATP [cytosol] => ADP [cytosol] + H+ [cytosol] + phosphate [cytosol] + Ca2+ [Golgi lumen] (EC 3.6.3.8; 3.6.3.8-RXN)
   enzyme: Calcium-transporting ATPase type 2C member 1, encoded by ATP2C1; located in membrane
   enzyme: Sarcoplasmic/endoplasmic reticulum calcium ATPase 3, encoded by ATP2A3; located in plasma membrane
   enzyme: Sarcoplasmic/endoplasmic reticulum calcium ATPase 2, encoded by ATP2A2; located in plasma membrane
   enzyme: Calcium-transporting ATPase type 2C member 2, encoded by ATP2C2; located in membrane
   enzyme: Sarcoplasmic/endoplasmic reticulum calcium ATPase 1, encoded by ATP2A1; located in membrane

Genes (5): ATP2C1, ATP2A3, ATP2A2, ATP2C2, ATP2A1

Identifier: PWY-6166
Evidence: computational
